Ubiquinone biosynthesis in Nannochloropsis salina CCMP1776

Class: Cofactor biosynthesis. Proteins placed by automatic annotation (unreviewed entries).

Member: 2-methoxy-6-polyprenyl-1,4-benzoquinol methylase (EC 2.1.1.201). Genes: NSK_007751 (A0A4D9CWY2)
  a 2-methoxy-6-(all-trans-polyprenyl)benzene-1,4-diol + S-adenosyl-L-methionine = a 5-methoxy-2-methyl-3-(all-trans-polyprenyl)benzene-1,4-diol + S-adenosyl-L-homocysteine + H(+) [RHEA:28286]
Member: 4-hydroxybenzoate polyprenyltransferase (EC 2.5.1.39). Genes: NSK_001886 (A0A4D9DDN1)
  an all-trans-polyprenyl diphosphate + 4-hydroxybenzoate = a 4-hydroxy-3-(all-trans-polyprenyl)benzoate + diphosphate [RHEA:44504]
Member: 4-hydroxy-3-methoxy-5-polyprenylbenzoate decarboxylase (EC 4.1.1.130). Genes: NSK_007084 (A0A4D9CUR1)
  a 4-hydroxy-3-methoxy-5-(all-trans-polyprenyl)benzoate + H(+) = a 2-methoxy-6-(all-trans-polyprenyl)phenol + CO2 [RHEA:81179]
Other members. Genes: NSK_001451 (A0A4D9D9P9)
